5-phospho-alpha-D-ribose 1-diphosphate biosynthesis in Pikeienuella piscinae

Class: Metabolic intermediate biosynthesis. Proteins placed by automatic annotation (unreviewed entries).

Sub-pathway: 5-phospho-alpha-D-ribose 1-diphosphate from D-ribose 5-phosphate (route I)
Step 1 of 1: ribose-phosphate diphosphokinase (EC 2.7.6.1). Genes: prs (G5B40_08435, A0A7L5BVQ2)
  D-ribose 5-phosphate + ATP = 5-phospho-alpha-D-ribose 1-diphosphate + AMP + H(+) [RHEA:15609]

Not placed at a step:
Member: phosphopentomutase (EC 5.4.2.7). Genes: deoB (G5B40_04710, A0A7L5BX36)
  alpha-D-ribose 1-phosphate = D-ribose 5-phosphate [RHEA:18793]
  2-deoxy-alpha-D-ribose 1-phosphate = 2-deoxy-D-ribose 5-phosphate [RHEA:27658]
